Organism: Thermomonospora echinospora. Proteins placed by automatic annotation (unreviewed entries).

Sub-pathway: pyridoxine 5'-phosphate from D-erythrose 4-phosphate
Step 3 of 5: phosphoserine transaminase (EC 2.6.1.52). Genes: serC (SAMN04489712_13325, A0A1H6E545)
  4-(phosphooxy)-L-threonine + 2-oxoglutarate = (R)-3-hydroxy-2-oxo-4-phosphooxybutanoate + L-glutamate [RHEA:16573]
  O-phospho-L-serine + 2-oxoglutarate = 3-phosphooxypyruvate + L-glutamate [RHEA:14329]

Pathway: pyridoxine 5'-phosphate biosynthesis (cofactor biosynthesis) in Thermomonospora echinospora.
